Nucleotides and nucleic acids in Lactobacillus ozensis DSM 23829 JCM 17196
Subsystem of EMBL GEMs Lactobacillus ozensis DSM 23829 JCM 17196, a genome-scale metabolic model of Lactobacillus ozensis DSM 23829 JCM 17196. It holds 12 reactions and 7 genes.
The model file names no subsystems; reactions are grouped by the subsystem or pathway that their identifiers have in BiGG, VMH, KEGG or MetaCyc, so a group may be only a fragment of its pathway.

1. 3  nucleotidase  3  AMP (3NUCLE1), EC 3.1.3.6
   H2O + 3'-AMP -> Adenosine + Phosphate  (cytosol)
   Genes: WP_056965606.1

2. 3  nucleotidase  3  UMP (3NUCLE2), EC 3.1.3.6
   H2O + 3'-UMP -> Phosphate + Uridine  (cytosol)
   Genes: WP_056965606.1

3. 3  nucleotidase  3  cMP (3NUCLE3), EC 3.1.3.6
   H2O + 3'-cmp -> Cytidine + Phosphate  (cytosol)
   Genes: WP_056965606.1

4. 3  nucleotidase  guanosine 3  phosphate (3NUCLE4), EC 3.1.3.6
   H2O + 3'-GMP -> Guanosine + Phosphate  (cytosol)
   Genes: WP_056965606.1

5. Deoxycytidine kinase (ADADir), EC 2.7.1.145, 2.7.1.213, 2.7.1.74
   ATP + Deoxycytidine -> ADP + DCMP + H+  (cytosol)
   Genes: WP_056966602.1

6. NAD kinase  GTP (NADK1), EC 2.7.1.23
   GTP + Nicotinamide adenine dinucleotide -> GDP + H+ + Nicotinamide adenine dinucleotide phosphate  (cytosol)
   Genes: WP_056965905.1

7. NAD kinase  dATP (NADK2), EC 2.7.1.23
   DATP + Nicotinamide adenine dinucleotide -> DADP + H+ + Nicotinamide adenine dinucleotide phosphate  (cytosol)
   Genes: WP_056965905.1

8. NAD kinase  dGTP (NADK3), EC 2.7.1.23
   DGTP + Nicotinamide adenine dinucleotide -> DGDP + H+ + Nicotinamide adenine dinucleotide phosphate  (cytosol)
   Genes: WP_056965905.1

9. NAD kinase  dCTP (NADK4), EC 2.7.1.23
   DCTP + Nicotinamide adenine dinucleotide -> DCDP + H+ + Nicotinamide adenine dinucleotide phosphate  (cytosol)
   Genes: WP_056965905.1

10. NAD kinase  dTTP (NADK5), EC 2.7.1.23
   DTTP + Nicotinamide adenine dinucleotide -> DTDP + H+ + Nicotinamide adenine dinucleotide phosphate  (cytosol)
   Genes: WP_056965905.1

11. Phosphoribosylformylglycinamidine synthase (PRFGS_1), EC 6.3.5.3
   ATP + N2-Formyl-N1-(5-phospho-D-ribosyl)glycinamide + L-Glutamine + H2O -> ADP + 2-(Formamido)-N1-(5-phospho-D-ribosyl)acetamidine + L-Glutamate + 2 H+ + Phosphate  (cytosol)
   Genes: WP_056966593.1 and WP_056966595.1 and WP_056966597.1

12. Phosphoribosylaminoimidazole synthetase (PRAIS_1), EC 6.3.3.1
   ATP + 2-(Formamido)-N1-(5-phospho-D-ribosyl)acetamidine -> ADP + 5-amino-1-(5-phospho-D-ribosyl)imidazole + H+ + Phosphate  (cytosol)
   Genes: WP_054658035.1